Lipopolysaccharide Biosynthesis / Recycling in Hydrogenovibrio crunogenus XCL 2
Subsystem of EMBL GEMs Hydrogenovibrio crunogenus XCL 2, a genome-scale metabolic model of Hydrogenovibrio crunogenus XCL 2. It holds 35 reactions and 26 genes.
The model file names no subsystems; reactions are grouped by the subsystem or pathway that their identifiers have in BiGG, VMH, KEGG or MetaCyc, so a group may be only a fragment of its pathway.

1. 3-deoxy -D-manno-octulosonic -acid 8-phosphate synthase (KDOPS), EC 2.5.1.55
   D-Arabinose 5-phosphate + H2O + Phosphoenolpyruvate -> 3-Deoxy-D-manno-octulosonate 8-phosphate + Phosphate  (cytosol)
   Genes: WP_011370684.1

2. 3-deoxy-manno-octulosonate-8-phosphatase (KDOPP), EC 3.1.3.45
   H2O + 3-Deoxy-D-manno-octulosonate 8-phosphate -> 3-Deoxy-D-manno-2-octulosonate + Phosphate  (cytosol)
   Genes: WP_011370398.1

3. 3-deoxy-manno-octulosonate cytidylyltransferase (KDOCT2), EC 2.7.7.38
   CTP + 3-Deoxy-D-manno-2-octulosonate -> CMP-3-deoxy-D-manno-octulosonate + Diphosphate  (cytosol)
   Genes: WP_011370382.1 or WP_011371550.1

4. 3-deoxy-D-manno-octulosonic acid transferase (MOAT), EC 2.4.99.12
   CMP-3-deoxy-D-manno-octulosonate + 2,3,2'3'-Tetrakis(beta-hydroxymyristoyl)-D-glucosaminyl-1,6-beta-D-glucosamine 1,4'-bisphosphate -> CMP + H+ + KDO-lipid IV(A)  (cytosol)
   Genes: WP_011369923.1 or WP_011371551.1

5. 3-deoxy-D-manno-octulosonic acid transferase (MOAT2), EC 2.4.99.13
   CMP-3-deoxy-D-manno-octulosonate + KDO-lipid IV(A) -> CMP + H+ + KDO(2)-lipid IV(A)  (cytosol)
   Genes: WP_011369923.1 or WP_011371551.1

6. Endotoxin Synthesis (lauroyl transferase) (EDTXS1), EC 2.3.1.241
   Dodecanoyl-ACP (n-C12:0ACP) + KDO(2)-lipid IV(A) -> Acyl carrier protein + KDO(2)-lipid IV(A) with laurate  (cytosol)
   Genes: WP_011369605.1

7. UDP-N-acetylglucosamine acyltransferase (UAGAAT), EC 2.3.1.129
   (R)-3-Hydroxytetradecanoyl-[acyl-carrier protein] + UDP-N-acetyl-D-glucosamine <-> Acyl carrier protein + UDP-3-O-(3-hydroxytetradecanoyl)-N-acetylglucosamine  (cytosol)
   Genes: WP_011370697.1 or (WP_011370136.1 and WP_011370697.1)

8. UDP-3-O-acetylglucosamine deacetylase (UHGADA), EC 3.5.1.108
   H2O + UDP-3-O-(3-hydroxytetradecanoyl)-N-acetylglucosamine -> Acetate + UDP-3-O-(3-hydroxytetradecanoyl)-D-glucosamine  (cytosol)
   Genes: WP_011370009.1

9. UDP-3-O-(3-hydroxymyristoyl)glucosamine acyltransferase (U23GAAT), EC 2.3.1.191
   (R)-3-Hydroxytetradecanoyl-[acyl-carrier protein] + UDP-3-O-(3-hydroxytetradecanoyl)-D-glucosamine -> Acyl carrier protein + H+ + UDP-2,3-bis(3-hydroxytetradecanoyl)glucosamine  (cytosol)
   Genes: WP_011370699.1

10. Lipid A disaccaride synthase (LPADSS), EC 2.4.1.182
   2,3-Bis(3-hydroxytetradecanoyl)-beta-D-glucosaminyl 1-phosphate + UDP-2,3-bis(3-hydroxytetradecanoyl)glucosamine -> H+ + Lipid A Disaccharide + UDP  (cytosol)
   Genes: WP_083756152.1

11. Tetraacyldisaccharide 4'kinase (TDSK), EC 2.7.1.130
   ATP + Lipid A Disaccharide -> ADP + H+ + 2,3,2'3'-Tetrakis(beta-hydroxymyristoyl)-D-glucosaminyl-1,6-beta-D-glucosamine 1,4'-bisphosphate  (cytosol)
   Genes: WP_011370380.1

12. UDP-sugar hydrolase (USHD), EC 3.6.1.54
   H2O + UDP-2,3-bis(3-hydroxytetradecanoyl)glucosamine -> 2 H+ + 2,3-Bis(3-hydroxytetradecanoyl)-beta-D-glucosaminyl 1-phosphate + UMP  (cytosol)
   Genes: WP_011370342.1 or WP_011371021.1

13. Endotoxin Synthesis (myristoyl transferase) (EDTXS2), EC 2.3.1.243
   KDO(2)-lipid IV(A) with laurate + Myristoyl-ACP (n-C14:0ACP) -> Acyl carrier protein + KDO(2)-lipid (A)  (cytosol)

14. Heptosyltransferase I (LPS core synthesis) (HEPT1), EC 2.4
   ADP-L-glycero-D-manno-heptose + KDO(2)-lipid (A) -> ADP + H+ + Heptosyl-kdo2-lipidA  (cytosol)
   Genes: WP_011370937.1

15. Heptosyltransferase II (LPS core synthesis) (HEPT2), EC 2
   ADP-L-glycero-D-manno-heptose + Heptosyl-kdo2-lipidA -> ADP + H+ + Heptosyl-heptosyl-kdo2-lipidA  (cytosol)

16. Glucosyltransferase (LPS core synthesis) (glucosyl-(1->4Hep1)-heptosyl-(1->3)-heptosyl-(1->5)-kdo2-lipidA) (GLCTR4)
   Heptosyl-heptosyl-kdo2-lipidA + UDPglucose -> H+ + UDP + Glucosyl-heptosyl-heptosyl-kdo2-lipidA  (cytosol)

17. Heptosyltransferase (LPS core synthesis) (heptosyl-(1->3Hep2)-glucosyl-(1->4Hep1)-heptosyl-(1->3)-heptosyl-(1->5)-kdo2-lipidA) (HEPT5)
   ADP-L-glycero-D-manno-heptose + Glucosyl-heptosyl-heptosyl-kdo2-lipidA -> ADP + H+ + Heptosyl-glucosyl-heptosyl-heptosyl-kdo2-lipidA  (cytosol)

18. Geobacter metallireucens modelified lipid A transport via ABC system (periplasm) (GM1LIPAabcpp)
   ATP [cytosol] + H2O [cytosol] + Heptosyl-glucosyl-heptosyl-heptosyl-kdo2-lipidA [cytosol] -> ADP [cytosol] + H+ [cytosol] + Phosphate [cytosol] + Heptosyl-glucosyl-heptosyl-heptosyl-kdo2-lipidA [periplasm]
   Genes: WP_011370144.1

19. 4-amino-4-deoxy-L-arabinotransferase (LPS lipid A modification, periplasmic face of membrane)) (LA4NTGM1pp)
   Undecaprenyl phosphate-4-amino-4-deoxy-L-arabinose + Heptosyl-glucosyl-heptosyl-heptosyl-kdo2-lipidA -> Undecaprenyl phosphate + 4-Amino-4-deoxy-L-arabinose modified core oligosaccharide lipid A (G. metallireducens, variant 1)  (periplasm)

20. G. metallireducens core lipid A transport via ABC system (periplasm to extracellular) (GM1LIPAabctex)
   ATP [cytosol] + H2O [cytosol] + 4-Amino-4-deoxy-L-arabinose modified core oligosaccharide lipid A (G. metallireducens, variant 1) [periplasm] -> ADP [cytosol] + H+ [cytosol] + Phosphate [cytosol] + 4-Amino-4-deoxy-L-arabinose modified core oligosaccharide lipid A (G. metallireducens, variant 1) [extracellular space]

21. Undecaprenyl phosphate transport (cytoplasm to periplasm) (UDCPPtppi)
   Undecaprenyl phosphate [periplasm] -> Undecaprenyl phosphate [cytosol]

22. Lipid A transport via ABC system (periplasm) (LIPAabcpp)
   ATP [cytosol] + H2O [cytosol] + KDO(2)-lipid (A) [cytosol] -> ADP [cytosol] + H+ [cytosol] + Phosphate [cytosol] + KDO(2)-lipid (A) [periplasm]
   Genes: WP_011370144.1 or WP_011370940.1

23. Lipid A transport via vector (periplasm to extracellular) (LIPAtex)
   KDO(2)-lipid (A) [periplasm] -> KDO(2)-lipid (A) [extracellular space]

24. Endotoxin Synthesis (palmitoleoyl ACP) (EDTXS3)
   Cis-hexadec-9-enoyl-[acyl-carrier protein] (n-C16:1) + KDO(2)-lipid IV(A) -> Acyl carrier protein + KDO(2)-lipid IV(A) with palmitoleoyl  (cytosol)
   Genes: WP_011369605.1 or WP_011370941.1

25. Endotoxin Synthesis (myristoyl transferase) (EDTXS4)
   KDO(2)-lipid IV(A) with palmitoleoyl + Myristoyl-ACP (n-C14:0ACP) -> Acyl carrier protein + Cold adapted KDO(2)-lipid (A)  (cytosol)

26. Lipid (cold) A transport via ABC system (periplasm) (LIPACabcpp)
   ATP [cytosol] + H2O [cytosol] + Cold adapted KDO(2)-lipid (A) [cytosol] -> ADP [cytosol] + H+ [cytosol] + Phosphate [cytosol] + Cold adapted KDO(2)-lipid (A) [periplasm]
   Genes: WP_011370940.1

27. Cold lipid A transport via vector (periplasm to extracellular) (CLIPAtex)
   Cold adapted KDO(2)-lipid (A) [periplasm] -> Cold adapted KDO(2)-lipid (A) [extracellular space]

28. Sedoheptulose 7-phosphate isomerase (S7PI), EC 5.3.1.28
   Sedoheptulose 7-phosphate -> D-Glycero-D-manno-heptose 7-phosphate  (cytosol)
   Genes: WP_011369927.1

29. D-glycero-D-manno-heptose 7-phosphate kinase (GMHEPK)
   ATP + D-Glycero-D-manno-heptose 7-phosphate -> ADP + D-Glycero-D-manno-heptose 1,7-bisphosphate + H+  (cytosol)
   Genes: WP_011369926.1

30. D-glycero-D-manno-heptose 1,7-bisphosphate phosphatase (GMHEPPA)
   D-Glycero-D-manno-heptose 1,7-bisphosphate + H2O -> D-Glycero-D-manno-heptose 1-phosphate + Phosphate  (cytosol)
   Genes: WP_048810627.1

31. D-glycero-D-manno-hepose 1-phosphate adenyltransferase (GMHEPAT), EC 2.7.7.70
   ATP + D-Glycero-D-manno-heptose 1-phosphate + H+ -> ADP-D-glycero-D-manno-heptose + Diphosphate  (cytosol)
   Genes: WP_011369926.1

32. ADP-D-glycero-D-manno-heptose epimerase (AGMHE), EC 5.1.3.20
   ADP-D-glycero-D-manno-heptose -> ADP-L-glycero-D-manno-heptose  (cytosol)
   Genes: WP_011370938.1 or WP_011371100.1

33. UDP-glucuronate C-4'' decarboxylase (UDPGDC), EC 1.1.1.305
   NAD+ + UDP-D-glucuronate -> CO2 + NADH + UDP-4-keto-pyranose  (cytosol)

34. UDP-4''-ketopentose:UDP-4-amino-4-deoxy-L-arabinose aminotransferase (UDPKAAT), EC 2.6.1.87
   L-Glutamate + UDP-4-keto-pyranose <-> 2-Oxoglutarate + Uridine 5''-diphospho-{beta}-4-deoxy-4-amino-L-arabinose  (cytosol)
   Genes: WP_011370882.1 or WP_011371548.1

35. Transport (cytoplasm to periplasm) (ULA4Ntppi)
   Undecaprenyl phosphate-4-amino-4-deoxy-L-arabinose [cytosol] -> Undecaprenyl phosphate-4-amino-4-deoxy-L-arabinose [periplasm]

Genes: WP_011370938.1, WP_011371100.1, WP_011369605.1, WP_011370941.1, WP_011370144.1, WP_011369926.1, WP_048810627.1, WP_011370937.1, WP_011370382.1, WP_011371550.1, WP_011370398.1, WP_011370684.1, WP_011370940.1, WP_083756152.1, WP_011369923.1, WP_011371551.1, WP_011369927.1, WP_011370380.1, WP_011370699.1, WP_011370697.1, WP_011370136.1, WP_011370882.1, WP_011371548.1, WP_011370009.1, WP_011370342.1, WP_011371021.1